Organism: Steroidobacter denitrificans. Proteins placed by automatic annotation (unreviewed entries).

Sub-pathway: L-ornithine and urea from L-arginine
Step 1 of 1: arginase (EC 3.5.3.1). Genes: ACG33_11105 (A0A127FB56)
  L-arginine + H2O = urea + L-ornithine [RHEA:20569]

Pathway: urea cycle (nitrogen metabolism) in Steroidobacter denitrificans.
